Type IV secretion system in Rhodopseudomonas palustris CGA009

Genome GCF_000195775.2 (Alphaproteobacteria); 10 of 18 orthologous groups present.

- VirB2, Type IV secretion/DNA transfer system pilin VirB2/TrbC (COG3838): TX73_RS11520 (WP_234803422.1, 103 aa), TX73_RS21365 (WP_011159658.1, 114 aa)
- VirB4, Type IV secretion system ATPase VirB4 (COG3451): TX73_RS11510 (WP_042441528.1, 811 aa), TX73_RS21355 (WP_011159656.1, 813 aa)
- VirB9, Type IV secretion/DNA transfer system protein VirB9/TraO/TrbG/CagX (COG3504): TX73_RS11485 (WP_011157778.1, 333 aa), TX73_RS21330 (WP_042441685.1, 337 aa)
- VirB10, Type IV secretion/DNA transfer system protein VirB10/TraF (COG2948): TX73_RS11480 (WP_011157777.1, 414 aa), TX73_RS21325 (WP_011159650.1, 411 aa)
- VirD2, Type IV secretion/DNA transfer system DNA endonuclease (relaxase) VirD2 (COG3843): TX73_RS11540 (WP_011157789.1, 584 aa)
- VirD4, Type IV secretion/DNA transfer system ATPase VirD4/TraG/TraD (COG3505): TX73_RS11535 (WP_011157788.1, 667 aa), TX73_RS21410 (WP_011159667.1, 664 aa)
- TraF, Type IV secretion/DNA transfer system protease TraF (COG4959): TX73_RS11550 (WP_079403174.1, 173 aa)
- TrbD, Type IV secretion/DNA transfer system protein TrbD, VirB3/TrbD family (COG5268): TX73_RS11515 (WP_011157784.1, 90 aa), TX73_RS21360 (WP_011159657.1, 87 aa)
- TrbF, Type IV secretion/DNA transfer system protein TrbF, VirB8/TrbF family (COG3701): TX73_RS11490 (WP_011157779.1, 228 aa), TX73_RS21335 (WP_011159652.1, 227 aa)
- TrbL, Type IV secretion/DNA transfer system protein TrbL, VirB6//TrbL family (COG3846): TX73_RS11495 (WP_011157780.1, 432 aa), TX73_RS21340 (WP_011159653.1, 431 aa)
Not found in this genome: VirB1 (COG6031), VirB3 (COG3702), VirB5 (COG6032), VirB6 (COG3704), VirB7 (COG6033), VirB8 (COG3736), VirB11 (COG0630), VirJ (COG3946)
